Glycolysis in Neophocaena asiaeorientalis asiaeorientalis

Class: Carbohydrate degradation. Proteins placed by automatic annotation (unreviewed entries).

Sub-pathway: D-glyceraldehyde 3-phosphate and glycerone phosphate from D-glucose
Step 1 of 4: hexokinase (EC 2.7.1.1); glucokinase (EC 2.7.1.2). Genes: HK3 (A0A341B4Y8), HK2 (A0A341BXL9), HKDC1 (A0A341D2P5), HK1 (A0A341D2V7)
  D-glucose + ATP = D-glucose 6-phosphate + ADP + H(+) [RHEA:17825]
  a D-hexose + ATP = a D-hexose 6-phosphate + ADP + H(+) [RHEA:22740]
  D-fructose + ATP = D-fructose 6-phosphate + ADP + H(+) [RHEA:16125]
Step 1 of 4: hexokinase (EC 2.7.1.1); glucokinase (EC 2.7.1.2); mannokinase (EC 2.7.1.7). Genes: GCK (A0A341BMR2)
  D-glucose + ATP = D-glucose 6-phosphate + ADP + H(+) [RHEA:17825]
  a D-hexose + ATP = a D-hexose 6-phosphate + ADP + H(+) [RHEA:22740]
  D-fructose + ATP = D-fructose 6-phosphate + ADP + H(+) [RHEA:16125]
  D-mannose + ATP = D-mannose 6-phosphate + ADP + H(+) [RHEA:11028]
Step 2 of 4: glucose-6-phosphate isomerase (EC 5.3.1.9). Genes: GPI (A0A341AK48)
  alpha-D-glucose 6-phosphate = beta-D-fructose 6-phosphate [RHEA:11816]
Step 3 of 4: 6-phosphofructokinase (EC 2.7.1.11). Genes: PFKM (A0A341AT34), PFKP (A0A341C6X3), PFKL (A0A341CHJ1)
  beta-D-fructose 6-phosphate + ATP = beta-D-fructose 1,6-bisphosphate + ADP + H(+) [RHEA:16109]
Step 4 of 4: fructose-bisphosphate aldolase (EC 4.1.2.13). Genes: ALDOB (A0A341AKS8), ALDOC (A0A341ALZ9), ALDOA (A0A341BDQ0)
  beta-D-fructose 1,6-bisphosphate = D-glyceraldehyde 3-phosphate + dihydroxyacetone phosphate [RHEA:14729]
  beta-D-fructose 1-phosphate = D-glyceraldehyde + dihydroxyacetone phosphate [RHEA:30851]

Sub-pathway: D-glyceraldehyde 3-phosphate from glycerone phosphate
Step 1 of 1: triose-phosphate isomerase (EC 5.3.1.1); methylglyoxal synthase (EC 4.2.3.3). Genes: TPI1 (A0A341AER3)
  D-glyceraldehyde 3-phosphate = dihydroxyacetone phosphate [RHEA:18585]
  dihydroxyacetone phosphate = methylglyoxal + phosphate [RHEA:17937]

Sub-pathway: pyruvate from D-glyceraldehyde 3-phosphate
Step 1 of 5: glyceraldehyde-3-phosphate dehydrogenase (phosphorylating) (EC 1.2.1.12); glyceraldehyde-3-phosphate dehydrogenase (NAD(P)(+)) (phosphorylating) (EC 1.2.1.59). Genes: GAPDHS (A0A341AGY4)
  D-glyceraldehyde 3-phosphate + phosphate + NAD(+) = (2R)-3-phospho-glyceroyl phosphate + NADH + H(+) [RHEA:10300]
Step 1 of 5: glyceraldehyde-3-phosphate dehydrogenase (phosphorylating) (EC 1.2.1.12); glyceraldehyde-3-phosphate dehydrogenase (NAD(P)(+)) (phosphorylating) (EC 1.2.1.59). Genes: GAPDH (A0A341AES7)
  D-glyceraldehyde 3-phosphate + phosphate + NAD(+) = (2R)-3-phospho-glyceroyl phosphate + NADH + H(+) [RHEA:10300]
  S-nitroso-L-cysteinyl-[GAPDH] + L-cysteinyl-[protein] = L-cysteinyl-[GAPDH] + S-nitroso-L-cysteinyl-[protein] [RHEA:66684]
Step 2 of 5: phosphoglycerate kinase (EC 2.7.2.3); non-specific serine/threonine protein kinase (EC 2.7.11.1). Genes: PGK1 (A0A341CYF6)
  (2R)-3-phosphoglycerate + ATP = (2R)-3-phospho-glyceroyl phosphate + ADP [RHEA:14801]
  L-seryl-[protein] + ATP = O-phospho-L-seryl-[protein] + ADP + H(+) [RHEA:17989]
Step 4 of 5: phosphopyruvate hydratase (EC 4.2.1.11). Genes: ENO3 (A0A341AQ64), ENO1 (A0A341BS06), ENO4 (A0A341CAQ5)
  (2R)-2-phosphoglycerate = phosphoenolpyruvate + H2O [RHEA:10164]
Step 5 of 5: pyruvate kinase (EC 2.7.1.40). Genes: PKLR (A0A341BML7), PKM (A0A341CRU6)
  pyruvate + ATP = phosphoenolpyruvate + ADP + H(+) [RHEA:18157]

Not placed at a step:
Other members. Genes: ENO2 (A0A341AJ12)
